Lipoprotein biosynthesis (N-acyl transfer) in Halodesulfovibrio marinisediminis DSM 17456

Class: Protein modification. Proteins placed by automatic annotation (unreviewed entries).

Member: apolipoprotein N-acyltransferase (EC 2.3.1.269). Genes: lnt (SAMN02745161_2437, A0A1N6I5Z2)
  N-terminal S-1,2-diacyl-sn-glyceryl-L-cysteinyl-[lipoprotein] + a glycerophospholipid = N-acyl-S-1,2-diacyl-sn-glyceryl-L-cysteinyl-[lipoprotein] + a 2-acyl-sn-glycero-3-phospholipid + H(+) [RHEA:48228]
